Solute transport > primary active transport > V-type ATPase complex > peripheral V1 subcomplex
Avicennia marina, MapMan bin assignment (PLAZA 5.0)

Identifier: 24.1.1.2
Parent bin: Solute transport > primary active transport > V-type ATPase complex
Child terms with annotated genes: Solute transport > primary active transport > V-type ATPase complex > peripheral V1 subcomplex > subunit A (3); Solute transport > primary active transport > V-type ATPase complex > peripheral V1 subcomplex > subunit B (3); Solute transport > primary active transport > V-type ATPase complex > peripheral V1 subcomplex > subunit C (2); Solute transport > primary active transport > V-type ATPase complex > peripheral V1 subcomplex > subunit D (1); Solute transport > primary active transport > V-type ATPase complex > peripheral V1 subcomplex > subunit E (2); Solute transport > primary active transport > V-type ATPase complex > peripheral V1 subcomplex > subunit F (1); Solute transport > primary active transport > V-type ATPase complex > peripheral V1 subcomplex > subunit G (3); Solute transport > primary active transport > V-type ATPase complex > peripheral V1 subcomplex > subunit H (2)

Solute transport > primary active transport > V-type ATPase complex > peripheral V1 subcomplex > subunit A (3):
MSTRG.10875, MSTRG.4524, MSTRG.9558

Solute transport > primary active transport > V-type ATPase complex > peripheral V1 subcomplex > subunit B (3):
MSTRG.5461 MSTRG.19976 MSTRG.16928

Solute transport > primary active transport > V-type ATPase complex > peripheral V1 subcomplex > subunit C (2):
- MSTRG.11256
- MSTRG.22881

Solute transport > primary active transport > V-type ATPase complex > peripheral V1 subcomplex > subunit D (1):
- MSTRG.12090

Solute transport > primary active transport > V-type ATPase complex > peripheral V1 subcomplex > subunit E (2):
- MSTRG.21023
- MSTRG.18782

Solute transport > primary active transport > V-type ATPase complex > peripheral V1 subcomplex > subunit F (1):
MSTRG.21514

Solute transport > primary active transport > V-type ATPase complex > peripheral V1 subcomplex > subunit G (3):
- MSTRG.25463
- MSTRG.27514
- MSTRG.9117

Solute transport > primary active transport > V-type ATPase complex > peripheral V1 subcomplex > subunit H (2):
- MSTRG.344
- MSTRG.8187
